MapMan bin: Protein modification > phosphorylation > TKL protein kinase superfamily > receptor-like protein kinase (RLCK-IV)
Species: Calamus simplicifolius
Database: MapMan bin assignment (PLAZA 5.0)
Identifier: 18.4.1.34
Parent bin: Protein modification > phosphorylation > TKL protein kinase superfamily

Genes assigned to this bin (7):
CALSI_Maker00012328, CALSI_Maker00012347, CALSI_Maker00019520, CALSI_Maker00025795, CALSI_Maker00034940, CALSI_Maker00042166, CALSI_Maker00045519
